A KEGG organism pathway
Organism: Mycobacterium basiliense (Prokaryotes > Bacteria > Actinomycetota > Mycobacterium)
Derived from the reference map by orthology, which does not show that the pathway is active here.

[Reaction sequence 1 (genes listed for only part of it)]
Step 1: Sulfur-carrier protein => Adenylyl-[sulfur-carrier protein]. Reaction R07459. No gene is listed for this step.
Step 2: Adenylyl-[sulfur-carrier protein] => Thiocarboxy-[sulfur-carrier protein]. Reaction R07461. No gene is listed for this step.
Step 3: New starting compound: Glycine => Iminoglycine. Glycine + Oxygen <=> Iminoglycine + Hydrogen peroxide (R07463, EC 1.4.3.19). Catalysed by glycine oxidase: thiO (MB901379_00605).
Step 4: 1-Deoxy-D-xylulose 5-phosphate + Iminoglycine + Thiocarboxy-[sulfur-carrier protein] => 2-[(2R,5Z)-2-Carboxy-4-methylthiazol-5(2H)-ylidene]ethyl phosphate. 1-Deoxy-D-xylulose 5-phosphate + Iminoglycine + Thiocarboxy-[sulfur-carrier protein] <=> 2-[(2R,5Z)-2-Carboxy-4-methylthiazol-5(2H)-ylidene]ethyl phosphate + Sulfur-carrier protein + 2 H2O (R10247, EC 2.8.1.10). Catalysed by thiazole synthase: thiG (MB901379_00607).
Step 5: 2-[(2R,5Z)-2-Carboxy-4-methylthiazol-5(2H)-ylidene]ethyl phosphate => 2-(2-Carboxy-4-methylthiazol-5-yl)ethyl phosphate. Reaction R09977. No gene is listed for this step.
Step 6: New starting compound: Aminoimidazole ribotide => 4-Amino-2-methyl-5-(phosphooxymethyl)pyrimidine. Aminoimidazole ribotide + S-Adenosyl-L-methionine <=> 4-Amino-2-methyl-5-(phosphooxymethyl)pyrimidine + 5'-Deoxyadenosine + L-Methionine + Formate + CO (R03472, EC 4.1.99.17). Catalysed by phosphomethylpyrimidine synthase: thiC (MB901379_00624).
Step 7: 4-Amino-2-methyl-5-(phosphooxymethyl)pyrimidine => 4-Amino-5-hydroxymethyl-2-methylpyrimidine diphosphate. ATP + 4-Amino-2-methyl-5-(phosphooxymethyl)pyrimidine <=> ADP + 4-Amino-5-hydroxymethyl-2-methylpyrimidine diphosphate (R04509, EC 2.7.4.7). Catalysed by hydroxymethylpyrimidine/phosphomethylpyrimidine kinase: thiD (MB901379_00623).
Step 8: 4-Amino-5-hydroxymethyl-2-methylpyrimidine diphosphate + 2-(2-Carboxy-4-methylthiazol-5-yl)ethyl phosphate => Thiamin monophosphate. 4-Amino-5-hydroxymethyl-2-methylpyrimidine diphosphate + 2-(2-Carboxy-4-methylthiazol-5-yl)ethyl phosphate <=> Thiamin monophosphate + Diphosphate + CO2 (R10712, EC 2.5.1.3). Catalysed by thiamine-phosphate pyrophosphorylase: thiE (MB901379_00604).
Step 9: Thiamin monophosphate => Thiamin diphosphate. ATP + Thiamin monophosphate <=> ADP + Thiamin diphosphate (R00617, EC 2.7.4.16). Catalysed by thiamine-monophosphate kinase: thiL (MB901379_01548).

[Reaction sequence 2 (genes listed for only part of it)]
Step 1: 5-(2-Hydroxyethyl)-4-methylthiazole => 4-Methyl-5-(2-phosphooxyethyl)thiazole. Reaction R04448. No gene is listed for this step.
Step 2: New starting compound: 4-Amino-5-hydroxymethyl-2-methylpyrimidine => 4-Amino-2-methyl-5-(phosphooxymethyl)pyrimidine. ATP + 4-Amino-5-hydroxymethyl-2-methylpyrimidine <=> ADP + 4-Amino-2-methyl-5-(phosphooxymethyl)pyrimidine (R03471, EC 2.7.1.49). Catalysed by hydroxymethylpyrimidine/phosphomethylpyrimidine kinase: thiD.
Step 3: 4-Amino-2-methyl-5-(phosphooxymethyl)pyrimidine => 4-Amino-5-hydroxymethyl-2-methylpyrimidine diphosphate. Reaction R04509 (thiD), as in step 7 of reaction sequence 1.
Step 4: 4-Amino-5-hydroxymethyl-2-methylpyrimidine diphosphate + 4-Methyl-5-(2-phosphooxyethyl)thiazole => Thiamin monophosphate. 4-Amino-5-hydroxymethyl-2-methylpyrimidine diphosphate + 4-Methyl-5-(2-phosphooxyethyl)thiazole <=> Diphosphate + Thiamin monophosphate (R03223, EC 2.5.1.3). Catalysed by thiamine-phosphate pyrophosphorylase: thiE.

[Further reactions]
* Thiamin monophosphate => Thiamine. Thiamin monophosphate + H2O <=> Thiamine + Orthophosphate (R02135, EC 3.1.3.100). Catalysed by ribosome biogenesis GTPase / thiamine phosphate phosphatase: rsgA (MB901379_01211).
* Thiamin diphosphate => Thiamin monophosphate. Thiamin diphosphate + H2O <=> Thiamin monophosphate + Orthophosphate (R00615, EC 3.6.1.-). Catalysed by ribosome biogenesis GTPase / thiamine phosphate phosphatase: rsgA.
* Thiamin diphosphate => Thiamin triphosphate. Thiamin diphosphate + ADP <=> Thiamin triphosphate + AMP (R11319, EC 2.7.4.3). Catalysed by adenylate kinase: adk (MB901379_00931).
* D-Glyceraldehyde 3-phosphate + Pyruvate => 1-Deoxy-D-xylulose 5-phosphate. Pyruvate + D-Glyceraldehyde 3-phosphate <=> 1-Deoxy-D-xylulose 5-phosphate + CO2 (R05636, EC 2.2.1.7). Catalysed by 1-deoxy-D-xylulose-5-phosphate synthase: dxs (MB901379_01854).
* [Enzyme]-cysteine + L-Cysteine => [Enzyme]-S-sulfanylcysteine. [Enzyme]-cysteine + L-Cysteine <=> [Enzyme]-S-sulfanylcysteine + L-Alanine (R07460, EC 2.8.1.7). Catalysed by cysteine desulfurase: iscS (MB901379_01502).

The pathway described above: Thiamine metabolism - Mycobacterium basiliense
KEGG pathway mbai00730
Class: Metabolism > Metabolism of cofactors and vitamins
